1,6-anhydro-N-acetylmuramate degradation in Vreelandella sedimenti

Class: Amino-sugar metabolism. Proteins placed by automatic annotation (unreviewed entries).

Member: anhydro-N-acetylmuramic acid kinase (EC 2.7.1.170). Genes: anmK (HZU72_02015, A0A7Z0N400)
  1,6-anhydro-N-acetyl-beta-muramate + ATP + H2O = N-acetyl-D-muramate 6-phosphate + ADP + H(+) [RHEA:24952]
